Protein lipoylation via exogenous pathway in Salpingoeca rosetta

Class: Protein modification. Proteins placed by automatic annotation (unreviewed entries).

Other members. Genes: PTSG_03626 (F2U649)
